Fluorobenzoate degradation in Corynebacterium wankanglinii
Subsystem of 2735136.5 (emmamglass/ProbioticsAndWomensHealth), a genome-scale metabolic model of Corynebacterium wankanglinii. It holds 5 reactions and 1 gene.
The model file names no subsystems; reactions are grouped by the subsystem or pathway that their identifiers have in BiGG, VMH, KEGG or MetaCyc, so a group may be only a fragment of its pathway.
Gene identifiers with a prefix, such as rot:FIV09_19525, appear to be sequence matches in KEGG and can belong to other species.

1. 4-fluorobenzoate,NADH:oxygen oxidoreductase (1,2-hydroxylating) (rxn07898_c), EC 1.14.12.10
   4-Fluorobenzoate + NADH + O2 + H+ <=> 4-Fluorocyclohexadiene-cis,cis-1,2-diol-1-carboxylate + NAD  (cytosol)
   Genes: rot:FIV09_19525

2. 2-fluorobenzoate,NADH:oxygen oxidoreductase (1,2-hydroxylating) (rxn07889_c), EC 1.14.12.10
   2-Fluorobenzoate + NADH + O2 + H+ <=> 2-Fluorocyclohexadiene-cis,cis-1,2-diol-1-carboxylate + NAD  (cytosol)
   Genes: rot:FIV09_19525

3. 3-fluorobenzoate,NADH:oxygen oxidoreductase (1,2-hydroxylating) (rxn07896_c), EC 1.14.12.10
   3-Fluorobenzoate + NADH + O2 + H+ <=> 3-Fluorocyclohexadiene-cis,cis-1,2-diol-1-carboxylate + NAD  (cytosol)
   Genes: rot:FIV09_19525

4. 2-fluorobenzoate,NADH:oxygen oxidoreductase (1,2-hydroxylating) (rxn07890_c), EC 1.14.12.10
   NADH + O2 + H+ + 2-Fluorobenzoate <=> 6-Fluorocyclohexadiene-cis,cis-1,2-diol-1-carboxylate + NAD  (cytosol)
   Genes: rot:FIV09_19525

5. 3-fluorobenzoate,NADH:oxygen oxidoreductase (1,2-hydroxylating) (rxn07897_c), EC 1.14.12.10
   NADH + O2 + H+ + 3-Fluorobenzoate <=> 5-Fluorocyclohexadiene-cis,cis-1,2-diol-1-carboxylate + NAD  (cytosol)
   Genes: rot:FIV09_19525